# Nutrient uptake > nitrogen assimilation > glutamate deamination

Organism: Oryza sativa ssp. indica
Source: MapMan bin assignment (PLAZA 5.0)

Nutrient uptake > nitrogen assimilation > glutamate deamination > glutamate dehydrogenase (4):
OsR498G0307196200.01, OsR498G0409010500.01, OsR498G0101330900.01, OsR498G0204430300.01

Identifier: 25.1.5
Parent bin: Nutrient uptake > nitrogen assimilation
Child terms with annotated genes: Nutrient uptake > nitrogen assimilation > glutamate deamination > glutamate dehydrogenase (4)
